Organism: Vicia faba var. faba

Inferred computationally, by protein orthology, from the curated rice pathway; names of forms and residue numbers follow that pathway's proteins.

Steps, following the curated links (steps without a link are placed after those that make their inputs):

Step 1: Formation of L-Gln from L-Glu in plastid
Reaction: ATP + L-Glu + NH3 → ADP + L-Gln + Pi
Location: plastid stroma
Catalyst: Vfaba.Hedin2.R1.1g456640, glutamine synthetase activity (EC 6.3.1.2)
Where:
  L-Glu = L-glutamate(1-)
  L-Gln = L-glutamine zwitterion
Followed by: step 2, step 3

Step 2: Conversion of L-Gln to L-Glu catalyzed by NADH-GOGAT
Reaction: NADH + H+ + 2OG + L-Gln → NAD+ + L-Glu
Location: plastid stroma
Catalyst: Vfaba.Hedin2.R1.3g193880 [chloroplast stroma], glutamate synthase (NADH) activity (EC 1.4.1.14)
Where:
  2OG = 2-oxoglutarate(2-)

Step 3: Conversion of L-Gln to L-Glu catalyzed by Fd-GOGAT
Reaction: 2OG + a reduced ferredoxin + L-Gln → an oxidized ferredoxin + L-Glu
Location: plastid stroma
Catalyst: Vfaba.Hedin2.R1.5g101040 [chloroplast stroma], glutamate synthase (ferredoxin) activity (EC 1.4.7.1)

Step 4: Formation of L-Gln from L-Glu in cytosol
Reaction: NH3 + ATP + L-Glu → ADP + L-Gln + Pi
Location: cytosol
Catalyst: glutamate-ammonia ligase, glutamine synthetase activity (EC 6.3.1.2)
Where:
  glutamate-ammonia ligase = any of Homologues of glutamate-ammonia ligase, Vfaba.Hedin2.R1.1g171800
  Homologues of glutamate-ammonia ligase = any of Vfaba.Hedin2.R1.1g236160, Vfaba.Hedin2.R1.2g069880
Leads on, in another pathway, to: L-glutamine+2-oxaloglutarate+ 2 reduced ferredoxins->2 L-glutamate+2 oxidized ferredoxins; glutamate synthesis (NADH dependent) plastidic

Participating genes (6): Vfaba.Hedin2.R1.1g171800, Vfaba.Hedin2.R1.1g236160, Vfaba.Hedin2.R1.1g456640, Vfaba.Hedin2.R1.2g069880, Vfaba.Hedin2.R1.3g193880, Vfaba.Hedin2.R1.5g101040

These steps make up the pathway: Ammonia assimilation cycle
Plant Reactome R-VFA-1119443; GO: ammonia assimilation cycle (GO:0019676)

Parent pathway: Inorganic nutrients metabolism